Organism: Marivivens JLT3646, genome GCF_001908835.1 (Alphaproteobacteria); 15 of 15 orthologous groups of one pathway present.

- NuoB, NADH:ubiquinone oxidoreductase 20 kD subunit (chain B) or related Fe-S oxidoreductase (COG0377; EC 7.1.1.2): BSK21_RS04650 (WP_197498147.1, 177 aa)
- NuoD, NADH:ubiquinone oxidoreductase 49 kD subunit (chain D) (COG0649; EC 7.1.1.2): BSK21_RS04665 (WP_197498156.1, 404 aa)
- NuoK, NADH:ubiquinone oxidoreductase subunit 11 or 4L (chain K) (COG0713; EC 7.1.1.2): BSK21_RS04740 (WP_074038967.1, 100 aa)
- NuoA, NADH:ubiquinone oxidoreductase subunit 3 (chain A) (COG0838; EC 7.1.1.2): BSK21_RS04645 (WP_067549241.1, 121 aa)
- NuoJ, NADH:ubiquinone oxidoreductase subunit 6 (chain J) (COG0839; EC 7.1.1.2): BSK21_RS04735 (WP_067549188.1, 201 aa)
- NuoC, NADH:ubiquinone oxidoreductase 27 kD subunit (chain C) (COG0852; EC 7.1.1.2): BSK21_RS04655 (WP_067549238.1, 201 aa)
- NuoH, NADH:ubiquinone oxidoreductase subunit 1 (chain H) (COG1005; EC 7.1.1.2): BSK21_RS04720 (WP_067549197.1, 345 aa)
- NuoN, NADH:ubiquinone oxidoreductase subunit 2 (chain N) (COG1007; EC 7.1.1.2): BSK21_RS04755 (WP_074038969.1, 478 aa)
- NuoM, NADH:ubiquinone oxidoreductase subunit 4 (chain M) (COG1008; EC 7.1.1.2): BSK21_RS04750 (WP_074038968.1, 517 aa)
- NuoL, Membrane H+-translocase/NADH:ubiquinone oxidoreductase subunit 5 (chain L)/Multisubunit Na+/H+ antiporter, MnhA subunit (COG1009; EC 7.1.1.2): BSK21_RS04745 (WP_067549182.1, 706 aa)
- NuoG, NADH dehydrogenase/NADH:ubiquinone oxidoreductase 75 kD subunit (chain G) (COG1034; EC 7.1.1.2): BSK21_RS04710 (WP_067549207.1, 673 aa)
- NuoI, Formate hydrogenlyase subunit 6/NADH:ubiquinone oxidoreductase 23 kD subunit (chain I) (COG1143; EC 7.1.1.2): BSK21_RS04725 (WP_067549194.1, 164 aa)
- NuoF, NADH:ubiquinone oxidoreductase, NADH-binding 51 kD subunit (chain F) (COG1894; EC 7.1.1.2): BSK21_RS02370 (WP_067550109.1, 505 aa), BSK21_RS04690 (WP_067549219.1, 426 aa)
- NuoE, NADH:ubiquinone oxidoreductase 24 kD subunit (chain E) (COG1905; EC 7.1.1.2): BSK21_RS02365 (WP_067550111.1, 156 aa), BSK21_RS04675 (WP_067549227.1, 359 aa)
- NDUFA12, NADH:ubiquinone oxidoreductase NDUFA12 subunit (Leigh syndrome) (COG3761): BSK21_RS03445 (WP_067548239.1, 127 aa)

Pathway or system: NADH dehydrogenase.
